# Caprolactam degradation - Yersinia intermedia
KEGG pathway yin00930
Organism: Yersinia intermedia (Prokaryotes > Bacteria > Enterobacteria > Yersinia)
Genes are placed on KEGG's reference pathway by orthology. The organism may not use every step.
Class: Metabolism > Xenobiotics biodegradation and metabolism

Reactions:
* epsilon-Caprolactone => 6-Hydroxyhexanoic acid. epsilon-Caprolactone + H2O <=> 6-Hydroxyhexanoic acid (R03751, EC 3.1.1.17). Catalysed by gluconolactonase: CH53_4237.
* 5-Carboxy-2-pentenoyl-CoA => (3S)-3-Hydroxyadipyl-CoA. 5-Carboxy-2-pentenoyl-CoA + H2O <=> (3S)-3-Hydroxyadipyl-CoA (R06942, EC 4.2.1.17). Catalysed by 3-hydroxyacyl-CoA dehydrogenase / enoyl-CoA hydratase / 3-hydroxybutyryl-CoA epimerase: fadJ (CH53_438); 3-hydroxyacyl-CoA dehydrogenase / enoyl-CoA hydratase / 3-hydroxybutyryl-CoA epimerase / enoyl-CoA isomerase: fadB (CH53_2071).
* (3S)-3-Hydroxyadipyl-CoA => 3-Oxoadipyl-CoA. (3S)-3-Hydroxyadipyl-CoA + NAD+ <=> 3-Oxoadipyl-CoA + NADH + H+ (R06941, EC 1.1.1.35). Catalysed by 3-hydroxyacyl-CoA dehydrogenase / enoyl-CoA hydratase / 3-hydroxybutyryl-CoA epimerase: fadJ; 3-hydroxyacyl-CoA dehydrogenase / enoyl-CoA hydratase / 3-hydroxybutyryl-CoA epimerase / enoyl-CoA isomerase: fadB.
